Organism: Glycine max
Source: MapMan bin assignment (MapMan store resource 533)

Genes assigned to this bin (24):
- glyma.14g117000
- glyma.18g154500
- glyma.19g092000
- LOC100775866 (phosphatidylinositol 4-phosphate 5-kinase 6)
- LOC100780680 (phosphatidylinositol 4-phosphate 5-kinase 1)
- LOC100781141 (phosphatidylinositol 4-phosphate 5-kinase 5)
- LOC100782430 (phosphatidylinositol 4-phosphate 5-kinase 7)
- LOC100782728 (phosphatidylinositol 4-phosphate 5-kinase 5)
- LOC100789188 (phosphatidylinositol 4-phosphate 5-kinase 1)
- LOC100789427 (phosphatidylinositol 4-phosphate 5-kinase 1)
- LOC100789775 (phosphatidylinositol 4-phosphate 5-kinase 6)
- LOC100789949 (phosphatidylinositol 4-phosphate 5-kinase 7)
- LOC100790049 (phosphatidylinositol 4-phosphate 5-kinase 1)
- LOC100790632 (phosphatidylinositol 4-phosphate 5-kinase 1)
- LOC100794706 (phosphatidylinositol 4-phosphate 5-kinase 7)
- LOC100800418 (phosphatidylinositol 4-phosphate 5-kinase 9)
- LOC100801603 (phosphatidylinositol 4-phosphate 5-kinase 7)
- LOC100804387 (phosphatidylinositol 4-phosphate 5-kinase 9)
- LOC100805371 (phosphatidylinositol 4-phosphate 5-kinase 9)
- LOC100808235 (phosphatidylinositol 4-phosphate 5-kinase 1)
- LOC100808754 (phosphatidylinositol 4-phosphate 5-kinase 5)
- LOC100810432 (phosphatidylinositol 4-phosphate 5-kinase 1)
- LOC100811434 (phosphatidylinositol 4-phosphate 5-kinase 6)
- LOC100813118 (phosphatidylinositol 4-phosphate 5-kinase 1)

MapMan bin: Multi-process regulation > phosphatidylinositol and inositol phosphate system > biosynthesis > phosphatidylinositol kinase activities > phosphatidylinositol 4-phosphate 5-kinase (PIP5K)
Identifier: 27.6.1.4.2
Parent bin: Multi-process regulation > phosphatidylinositol and inositol phosphate system > biosynthesis > phosphatidylinositol kinase activities
